Acetyl-CoA biosynthesis in Flammeovirga agarivorans

Class: Metabolic intermediate biosynthesis. Proteins placed by automatic annotation (unreviewed entries).

Sub-pathway: acetyl-CoA from acetate
Step 1 of 2: acetate kinase (EC 2.7.2.1). Genes: ackA (HGP29_13940, A0A7X8SL98), ackA (HGP29_15855, A0A7X8SM00)
  acetate + ATP = acetyl phosphate + ADP [RHEA:11352]
Step 2 of 2: phosphate acetyltransferase (EC 2.3.1.8). Genes: pta (HGP29_13945, A0A7X8SLG8)
  acetyl-CoA + phosphate = acetyl phosphate + CoA [RHEA:19521]
